Glycine cleavage in Ktedonobacterales bacterium

Genome GCA_030167145.1 (Chloroflexota); 5 of 5 orthologous groups present.

- GcvP1, Glycine cleavage system protein P (pyridoxal-binding), N-terminal domain (COG0403; EC 1.4.4.2): OJF49_002883 (WIG60135.1, 453 aa)
- GcvP2, Glycine cleavage system protein P (pyridoxal-binding), C-terminal domain (COG1003; EC 1.4.4.2): OJF49_002884 (WIG60136.1, 493 aa)
- GcvT, Glycine cleavage system protein T (aminomethyltransferase) (COG0404; EC 2.1.2.10): OJF49_002881 (WIG60133.1, 374 aa)
- GcvH, Glycine cleavage system protein H (lipoate-binding) (COG0509): OJF49_002882 (WIG60134.1, 135 aa)
- Lpd, Dihydrolipoyl dehydrogenase (COG1249; EC 1.8.1.4): OJF49_000255 (WIG57511.1, 473 aa), OJF49_001020 (WIG58275.1, 455 aa), OJF49_002153 (WIG59406.1, 465 aa), OJF49_004041 (WIG61293.1, 477 aa)
